One subsystem of EMBL GEMs Marinobacterium stanieri DSM 7027, a genome-scale metabolic model of Marinobacterium stanieri DSM 7027: 7 reactions and 3 genes.
The model file names no subsystems; reactions are grouped by the subsystem or pathway that their identifiers have in BiGG, VMH, KEGG or MetaCyc, so a group may be only a fragment of its pathway.

1. Aldehyde dehydrogenase  propanal  NAD
   H2O + NAD+ + Propanal -> 2 H+ + NADH + Propionate (n-C3:0)  (cytosol)
   Genes: WP_076463123.1

2. Aldehyde dehydrogenase  aminoacetaldehyde  NAD
   H2O + NAD+ + Aminoacetaldehyde -> Glycine + H+ + NADH  (cytosol)
   Genes: WP_076463123.1

3. Aldehyde dehydrogenase  hexanal  NAD, EC 1.2.1.3, 1.2.1.36, 1.2.1.48
   H2O + NAD+ + Hexanal -> 2 H+ + Hexanoate (n-C6:0) + NADH  (cytosol)
   Genes: WP_076463123.1

4. Arabinose reductase, EC 1.1.1.2, 1.1.1.21
   L-Arabinose + H+ + NADPH <-> NADP+ + L Arabinitol  (cytosol)
   Genes: WP_076463164.1

5. Glyoxalate carboligase, EC 4.1.1.47
   2 Glyoxylate + H+ -> CO2 + 2 Hydroxy 3 oxopropanoate  (cytosol)

6. 2 hydroxy 3 oxopropionate reductase  NAD, EC 1.1.1, 1.1.1.60
   (R)-Glycerate + NAD+ <-> H+ + NADH + 2 Hydroxy 3 oxopropanoate  (cytosol)
   Genes: WP_076462376.1

7. Inositol catabolic reactions  lumped
   ATP + 2-Inosose -> ADP + Dihydroxyacetone phosphate + 2 H+ + Malonate semialdehyde  (cytosol)

Genes: WP_076463123.1, WP_076463164.1, WP_076462376.1

Subsystem: Carbohydrates and related molecules